Organism: Asparagus officinalis
Source: MapMan bin assignment (PLAZA 5.0)

Genes assigned to this bin (1):
- evm.TU.AsparagusV1_01.823.V1.1

MapMan bin: Carbohydrate metabolism > starch metabolism > biosynthesis > starch synthase activities > starch synthase (SS5)
Identifier: 3.2.2.4.5
Parent bin: Carbohydrate metabolism > starch metabolism > biosynthesis > starch synthase activities
